Organism: Caryophanon tenue. Proteins placed by automatic annotation (unreviewed entries).

Member: beta-ketoacyl-[acyl-carrier-protein] synthase III (EC 2.3.1.180); branched-chain beta-ketoacyl-[acyl-carrier-protein] synthase (EC 2.3.1.300). Genes: fabH (A6M13_09120, A0A1C0YJV5)
  malonyl-[ACP] + acetyl-CoA + H(+) = 3-oxobutanoyl-[ACP] + CO2 + CoA [RHEA:12080]
  2-methylpropanoyl-CoA + malonyl-[ACP] + H(+) = 4-methyl-3-oxopentanoyl-[ACP] + CO2 + CoA [RHEA:42268]
  3-methylbutanoyl-CoA + malonyl-[ACP] + H(+) = 5-methyl-3-oxohexanoyl-[ACP] + CO2 + CoA [RHEA:42272]
  (2S)-2-methylbutanoyl-CoA + malonyl-[ACP] + H(+) = (4S)-4-methyl-3-oxohexanoyl-[ACP] + CO2 + CoA [RHEA:42276]
Member: 3-oxoacyl-[acyl-carrier-protein] reductase (EC 1.1.1.100). Genes: A6M13_10060 (A0A1C0YKD4)
  a (3R)-hydroxyacyl-[ACP] + NADP(+) = a 3-oxoacyl-[ACP] + NADPH + H(+) [RHEA:17397]
Member: beta-ketoacyl-[acyl-carrier-protein] synthase I (EC 2.3.1.41); beta-ketoacyl-[acyl-carrier-protein] synthase II (EC 2.3.1.179). Genes: A6M13_09125 (A0A1C0YJY2)
  a fatty acyl-[ACP] + malonyl-[ACP] + H(+) = a 3-oxoacyl-[ACP] + holo-[ACP] + CO2 [RHEA:22836]
  (9Z)-hexadecenoyl-[ACP] + malonyl-[ACP] + H(+) = 3-oxo-(11Z)-octadecenoyl-[ACP] + holo-[ACP] + CO2 [RHEA:55040]
Other members. Genes: acpP (A6M13_10065, A0A1C0YKD8), A6M13_01855 (A0A1C0YN75)

Pathway: fatty acid biosynthesis (lipid metabolism) in Caryophanon tenue.
